Spaca9
Organism: Rattus norvegicus (translated from human by orthology)
Identifier: A0A8I6GL53

Regulation collected from pathway and interaction resources:
- Binding partners, no direction known: A6JLZ9 [HPRD, SPIKE; PMID 16169070]; Ddx24 [HPRD, SPIKE; PMID 16169070]